MapMan bin: Secondary metabolism > terpenoids > cycloartenol biosynthesis > cycloartenol synthase
Species: Erigeron canadensis
Database: MapMan bin assignment (PLAZA 5.0)
Identifier: 9.1.5.3
Parent bin: Secondary metabolism > terpenoids > cycloartenol biosynthesis

Genes assigned to this bin (1):
- ECA232G3294
